DNA replication in Epilithonimonas hungarica

Class: Genetic information processing. Proteins placed by automatic annotation (unreviewed entries).

Other members. Genes: SAMN05421825_0451 (A0A1G7GFK9)
